# Solute transport > carrier-mediated transport > DMT superfamily > NST-TPT group > nucleotide sugar transporter (GONST1/2/3/4)

Organism: Malus domestica
Source: MapMan bin assignment (PLAZA 5.0)

Genes assigned to this bin (7):
MD15G1179300, MD03G1073200, MD06G1005300, MD05G1016700, MD11G1079100, MD10G1016400, MD15G1180200

Identifier: 24.2.1.1.4
Parent bin: Solute transport > carrier-mediated transport > DMT superfamily > NST-TPT group
